MapMan bin: Protein homeostasis > proteolysis > metallopeptidase activities > FtsH endopeptidase activities > FtsH plastidial protease complexes > component FtsH7/9
Species: Brassica napus
Database: MapMan bin assignment (PLAZA 5.0)
Identifier: 19.4.5.8.2.2
Parent bin: Protein homeostasis > proteolysis > metallopeptidase activities > FtsH endopeptidase activities > FtsH plastidial protease complexes

Genes assigned to this bin (4):
- A06p20470
- A10p15460
- C03p71290
- C09p51030
